cokagem C.okamuranus carotenoid curated: adenosine nucleotides degradation II
Organism: Cladosiphon okamuranus
5 reactions and 18 genes.

1. AMP phosphatase
   AMP + H2O → adenosine + phosphate  (cytosol)
   Genes: (g8392.t1) or (g7123.t1) or (g16594.t1) or (g15565.t1) or (g8068.t1) or (g3955.t1) or (g17078.t1)

2. adenosine deaminase
   H+ + adenosine + H2O → inosine + ammonium  (cytosol)
   Genes: (g7417.t1) or (g13743.t1) or (g9923.t1) or (g7908.t1) or (g11068.t1) or (g11873.t1)

3. inosine:orthophosphate ribosyltransferase
   phosphate + inosine ⇌ α-D-ribose-1-phosphate + hypoxanthine  (cytosol)
   Genes: (g5554.t1) or (g5554.t2)

4. hypoxanthine hydroxylase
   hypoxanthine + NAD+ + H2O → xanthine + NADH + H+  (cytosol)
   Genes: (g7301.t1) or (g7288.t1) or (g7300.t1)

5. xanthine:NAD+ oxidoreductase
   NAD+ + H2O + xanthine ⇌ NADH + urate + H+  (cytosol)
   Genes: (g7301.t1) or (g7288.t1) or (g7300.t1)

Genes: g7417.t1, g13743.t1, g9923.t1, g7908.t1, g11068.t1, g11873.t1, g8392.t1, g7123.t1, g16594.t1, g15565.t1, g8068.t1, g3955.t1, g17078.t1, g5554.t1, g5554.t2, g7301.t1, g7288.t1, g7300.t1